Spermidine biosynthesis in Streptomyces spinoverrucosus

Class: Amine and polyamine biosynthesis. Proteins placed by automatic annotation (unreviewed entries).

Sub-pathway: spermidine from putrescine
Step 1 of 1: spermidine synthase (EC 2.5.1.16). Genes: speE1 (SSP24_29820, A0A4Y3VEH3), speE2 (SSP24_39320, A0A4Y3VHB6)
  S-adenosyl 3-(methylsulfanyl)propylamine + putrescine = S-methyl-5'-thioadenosine + spermidine + H(+) [RHEA:12721]
